Organism: Cenchrus purpureus
Source: MapMan bin assignment (PLAZA 5.0)

Genes assigned to this bin (3):
- GWHGAORA024699
- GWHGAORA060092
- GWHGAORA060059

MapMan bin: Lipid metabolism > sphingolipid biosynthesis > ceramide kinase
Identifier: 5.4.13
Parent bin: Lipid metabolism > sphingolipid biosynthesis
